One subsystem of EMBL GEMs Insolitispirillum peregrinum DSM 11589, a genome-scale metabolic model of Insolitispirillum peregrinum DSM 11589: 30 reactions and 14 genes.
The model file names no subsystems; reactions are grouped by the subsystem or pathway that their identifiers have in BiGG, VMH, KEGG or MetaCyc, so a group may be only a fragment of its pathway.

- Acetaldehyde [extracellular space] ⇌ Acetaldehyde [cytosol]. Acetaldehyde reversible transport, spontaneous (no gene).
- L-Aspartate [extracellular space] + 2 H+ [extracellular space] → L-Aspartate [cytosol] + 2 H+ [cytosol]. Aspartate transport via proton symport (2 H), encoded by WP_076399866.1.
- L-Aspartate [extracellular space] + 3 H+ [extracellular space] → L-Aspartate [cytosol] + 3 H+ [cytosol]. L-asparate transport via proton symport (3 H), encoded by WP_076401361.1.
- Benzoate [extracellular space] ⇌ Benzoate [cytosol]. Benzoate transport (diffusion), spontaneous (no gene).
- 1,5-Diaminopentane [cytosol] + H+ [extracellular space] + L-Lysine [extracellular space] → H+ [cytosol] + L-Lysine [cytosol] + 1,5-Diaminopentane [extracellular space]. Lysine/Cadaverine antiporter, no gene assigned.
- Choline [extracellular space] + H+ [extracellular space] ⇌ Choline [cytosol] + H+ [cytosol]. Choline transport via proton symport, no gene assigned.
- CO2 [extracellular space] ⇌ CO2 [cytosol]. CO2 transporter via diffusion, spontaneous (no gene).
- H+ [extracellular space] + D-Lactate [extracellular space] ⇌ H+ [cytosol] + D-Lactate [cytosol]. D lactate transport via proton symport, encoded by WP_084194453.1.
- Fumarate [extracellular space] + 2 H+ [extracellular space] → Fumarate [cytosol] + 2 H+ [cytosol]. Fumarate transport via proton symport (2 H), encoded by WP_076399866.1.
- Fumarate [extracellular space] + 3 H+ [extracellular space] → Fumarate [cytosol] + 3 H+ [cytosol]. Fumarate transport via proton symport (3 H), encoded by WP_076401361.1.
- Glycolate [extracellular space] + H+ [extracellular space] ⇌ Glycolate [cytosol] + H+ [cytosol]. Glycolate transport via proton symport, reversible, encoded by WP_084194453.1.
- H2O [extracellular space] ⇌ H2O [cytosol]. H2O transport via diffusion, spontaneous (no gene).
- Hydrogen sulfide [extracellular space] ⇌ Hydrogen sulfide [cytosol]. H2St, spontaneous (no gene).
- H+ [extracellular space] + Potassium [extracellular space] → H+ [cytosol] + Potassium [cytosol]. Potassium reversible transport  via proton symport, encoded by WP_076401727.1 or WP_076401923.1 or WP_076402054.1.
- H+ [extracellular space] + L-Lactate [extracellular space] ⇌ H+ [cytosol] + L-Lactate [cytosol]. L lactate reversible transport via proton symport, encoded by WP_084194453.1.
- 2 H+ [extracellular space] + L-Malate [extracellular space] → 2 H+ [cytosol] + L-Malate [cytosol]. Malate transport via proton symport (2 H), encoded by WP_076399866.1.
- 3 H+ [extracellular space] + L-Malate [extracellular space] → 3 H+ [cytosol] + L-Malate [cytosol]. Malate transport via proton symport (3 H), encoded by WP_076401361.1.
- Sodium [cytosol] + H+ [extracellular space] → H+ [cytosol] + Sodium [extracellular space]. Sodium proton antiporter  HNA is 11, encoded by WP_076401048.1 or WP_076401050.1 or WP_076401305.1.
- Ammonium [extracellular space] ⇌ Ammonium [cytosol]. Ammonia reversible transport, spontaneous (no gene).
- Nitric oxide [extracellular space] ⇌ Nitric oxide [cytosol]. NO transport (diffusion), no gene assigned.
- O2 [extracellular space] ⇌ O2 [cytosol]. O2 transport  diffusion, spontaneous (no gene).
- H+ [extracellular space] + Phosphate [extracellular space] ⇌ H+ [cytosol] + Phosphate [cytosol]. Phosphate reversible transport via symport, encoded by WP_076400609.1.
- Pyridoxine [extracellular space] ⇌ Pyridoxine [cytosol]. Pyridoxine transport via diffusion, no gene assigned.
- 2 Sodium [extracellular space] + Sulfate [extracellular space] → 2 Sodium [cytosol] + Sulfate [cytosol]. SO4t4 2, encoded by WP_076400514.1.
- Spermidine [cytosol] + H+ [extracellular space] → H+ [cytosol] + Spermidine [extracellular space]. Spermidine transport out via proton antiport, encoded by WP_076399702.1.
- H+ [extracellular space] + Xanthosine [extracellular space] ⇌ H+ [cytosol] + Xanthosine [cytosol]. Xanthosine transport in via proton symport, no gene assigned.
- Succinate [cytosol] + Citrate [extracellular space] → Citrate [cytosol] + Succinate [extracellular space]. Citrate transport via succinate antiport, encoded by WP_076400613.1.
- 2 H+ [extracellular space] + Succinate [extracellular space] → 2 H+ [cytosol] + Succinate [cytosol]. Succinate transport via proton symport (2 H), encoded by WP_076399866.1.
- H+ [extracellular space] + Succinate [extracellular space] ⇌ H+ [cytosol] + Succinate [cytosol]. Succinate transport via proton symport, encoded by WP_076397925.1.
- 3 H+ [extracellular space] + Succinate [extracellular space] → 3 H+ [cytosol] + Succinate [cytosol]. Succintate transport via proton symport (3 H), encoded by WP_076401361.1.

Subsystem: Transport, extracellular